RNA biosynthesis > DNA-dependent RNA polymerase (Pol) complexes > Pol IV catalytic components > subunit 1
Sequoiadendron giganteum, MapMan bin assignment (PLAZA 5.0)

Identifier: 15.1.4.1
Parent bin: RNA biosynthesis > DNA-dependent RNA polymerase (Pol) complexes > Pol IV catalytic components

Genes assigned to this bin (1):
- SEGI_11246
